UDP-N-acetyl-alpha-D-glucosamine biosynthesis in Salinicoccus cyprini

Class: Nucleotide-sugar biosynthesis. Proteins placed by automatic annotation (unreviewed entries).

Sub-pathway: UDP-N-acetyl-alpha-D-glucosamine from N-acetyl-alpha-D-glucosamine 1-phosphate
Step 1 of 1: UDP-N-acetylglucosamine diphosphorylase (EC 2.7.7.23); glucosamine-1-phosphate N-acetyltransferase (EC 2.3.1.157). Genes: glmU (FO441_10495, A0A558ARQ4)
  N-acetyl-alpha-D-glucosamine 1-phosphate + UTP + H(+) = UDP-N-acetyl-alpha-D-glucosamine + diphosphate [RHEA:13509]
  alpha-D-glucosamine 1-phosphate + acetyl-CoA = N-acetyl-alpha-D-glucosamine 1-phosphate + CoA + H(+) [RHEA:13725]
